# Coenzyme metabolism > NAD/NADP biosynthesis > de-novo pathway > aspartate oxidase

Organism: Punica granatum
Source: MapMan bin assignment (PLAZA 5.0)

Genes assigned to this bin (1):
- PGR142G3307

Identifier: 7.9.1.1
Parent bin: Coenzyme metabolism > NAD/NADP biosynthesis > de-novo pathway
